Organism: Candidatus Paracaedibacter acanthamoebae, genome GCF_000742835.1 (Alphaproteobacteria); 8 of 18 orthologous groups of one pathway present.

- GpsA, Glycerol-3-phosphate dehydrogenase (COG0240; EC 1.1.1.94): ID47_RS10115 (WP_038466177.1, 331 aa)
- Dxr, 1-deoxy-D-xylulose 5-phosphate reductoisomerase (COG0743; EC 1.1.1.267): ID47_RS02855 (WP_038463626.1, 374 aa)
- IspA, Geranylgeranyl pyrophosphate synthase (COG0142; EC 2.5.1.10): ID47_RS00270 (WP_232223241.1, 340 aa), ID47_RS08755 (WP_038465672.1, 295 aa)
- IspD, 2-C-methyl-D-erythritol 4-phosphate cytidylyltransferase (COG1211; EC 2.7.7.60): ID47_RS12985 (WP_156956711.1, 221 aa)
- IspE, 4-diphosphocytidyl-2-C-methyl-D-erythritol 2-phosphate synthase (COG1947; EC 2.7.1.148): ID47_RS08425 (WP_038465559.1, 290 aa)
- IspF, 2-C-methyl-D-erythritol 2,4-cyclodiphosphate synthase (COG0245; EC 4.6.1.12): ID47_RS12990 (WP_051908775.1, 160 aa)
- IspG, 4-hydroxy-3-methylbut-2-enyl diphosphate synthase IspG/GcpE (COG0821; EC 1.17.7.1;EC 1.17.7.3): ID47_RS09345 (WP_038465883.1, 410 aa)
- IspH, 4-Hydroxy-3-methylbut-2-enyl diphosphate reductase IspH (COG0761; EC 1.17.7.4): ID47_RS11090 (WP_038466617.1, 315 aa)
Not found in this genome: GlpA (COG0578), DAK1 (COG2376), GldA (COG0371), PksG (COG3425), HMG1 (COG1257), ERG12 (COG1577), ERG8 (COG3890), MVD1 (COG3407), Idi (COG1443), LldD (COG1304)

Pathway or system: Isoprenoid biosynthesis.
